Chorismate biosynthesis in Poriferisphaera corsica

Class: Metabolic intermediate biosynthesis. Proteins placed by automatic annotation (unreviewed entries).

Sub-pathway: chorismate from D-erythrose 4-phosphate and phosphoenolpyruvate
Step 1 of 7: 3-deoxy-7-phosphoheptulonate synthase (EC 2.5.1.54). Genes: aroF_2 (KS4_34180, A0A517YYP9)
  D-erythrose 4-phosphate + phosphoenolpyruvate + H2O = 7-phospho-2-dehydro-3-deoxy-D-arabino-heptonate + phosphate [RHEA:14717]
Step 2 of 7: 3-dehydroquinate synthase (EC 4.2.3.4). Genes: aroB (KS4_27290, A0A517YWN8)
  7-phospho-2-dehydro-3-deoxy-D-arabino-heptonate = 3-dehydroquinate + phosphate [RHEA:21968]
Step 4 of 7: shikimate dehydrogenase (NADP(+)) (EC 1.1.1.25). Genes: aroE (KS4_31370, A0A517YXX7)
  shikimate + NADP(+) = 3-dehydroshikimate + NADPH + H(+) [RHEA:17737]
Step 5 of 7: shikimate kinase (EC 2.7.1.71). Genes: aroL (KS4_17680, A0A517YU71)
  shikimate + ATP = 3-phosphoshikimate + ADP + H(+) [RHEA:13121]
Step 6 of 7: 3-phosphoshikimate 1-carboxyvinyltransferase (EC 2.5.1.19). Genes: aroA (KS4_21780, A0A517YV80)
  3-phosphoshikimate + phosphoenolpyruvate = 5-O-(1-carboxyvinyl)-3-phosphoshikimate + phosphate [RHEA:21256]
Step 7 of 7: chorismate synthase (EC 4.2.3.5). Genes: aroC (KS4_19130, A0A517YUD2)
  5-O-(1-carboxyvinyl)-3-phosphoshikimate = chorismate + phosphate [RHEA:21020]
